L-lysine degradation via saccharopine pathway in Antrodiella citrinella

Class: Amino-acid degradation. Proteins placed by automatic annotation (unreviewed entries).

Other members. Genes: EUX98_g4444 (A0A4S4MWH5)
